One subsystem of EMBL GEMs Acidihalobacter ferrooxidans V8, a genome-scale metabolic model of Acidihalobacter ferrooxidans V8: 12 reactions and 9 genes.
The model file names no subsystems; reactions are grouped by the subsystem or pathway that their identifiers have in BiGG, VMH, KEGG or MetaCyc, so a group may be only a fragment of its pathway.

reaction | equation | compartment | EC | gene rule | PMID
Glucose 6-phosphate dehydrogenase | D-Glucose 6-phosphate + NADP+ <-> 6-phospho-D-glucono-1,5-lactone + H+ + NADPH | cytosol | 1.1.1.49 | WP_076835495.1 or WP_076836967.1 | -
6-phosphogluconolactonase | 6-phospho-D-glucono-1,5-lactone + H2O -> 6-Phospho-D-gluconate + H+ | cytosol | 3.1.1.31 | WP_076837747.1 | -
Phosphogluconate dehydrogenase | 6-Phospho-D-gluconate + NADP+ -> CO2 + NADPH + D-Ribulose 5-phosphate | cytosol | 1.1.1.44 | WP_076836966.1 | -
Ribulose 5-phosphate 3-epimerase | D-Ribulose 5-phosphate <-> D-Xylulose 5-phosphate | cytosol | 5.1.3.1 | WP_076835181.1 | -
Transketolase | Alpha-D-Ribose 5-phosphate + D-Xylulose 5-phosphate <-> Glyceraldehyde 3-phosphate + Sedoheptulose 7-phosphate | cytosol | 2.2.1.1 | WP_076837908.1 | -
Transaldolase | Glyceraldehyde 3-phosphate + Sedoheptulose 7-phosphate <-> D-Erythrose 4-phosphate + D-Fructose 6-phosphate | cytosol | 2.2.1.2 | WP_076837746.1 | -
Sedoheptulose 1,7-bisphosphate D-glyceraldehyde-3-phosphate-lyase | Sedoheptulose 1,7-bisphosphate <-> Dihydroxyacetone phosphate + D-Erythrose 4-phosphate | cytosol | 4.1.2.13 | - | -
Transketolase | D-Erythrose 4-phosphate + D-Xylulose 5-phosphate <-> D-Fructose 6-phosphate + Glyceraldehyde 3-phosphate | cytosol | 2.2.1.1 | WP_076837908.1 | -
Phosphofructokinase (s7p) | ATP + Sedoheptulose 7-phosphate -> ADP + H+ + Sedoheptulose 1,7-bisphosphate | cytosol | 2.7.1.11 | WP_076836537.1 | -
Ribose-5-phosphate isomerase | Alpha-D-Ribose 5-phosphate <-> D-Ribulose 5-phosphate | cytosol | 5.3.1.6 | WP_076837212.1 | -
Glucose 6 phosphate isomerase | D-Glucose 6-phosphate <-> Beta D glucose 6 phosphate | cytosol | 5.3.1.9 | - | -
Beta-D-Glucose-6-phosphate NADP+ 1-oxoreductase | NADP+ + Beta D glucose 6 phosphate -> 6-phospho-D-glucono-1,5-lactone + H+ + NADPH | cytosol | 1.1.1.49 | WP_076835495.1 | -

Subsystem: Pentose phosphate pathway